One subsystem of EMBL GEMs Maritalea myrionectae DSM 19524, a genome-scale metabolic model of Maritalea myrionectae DSM 19524: 12 reactions and 3 genes.
The model file names no subsystems; reactions are grouped by the subsystem or pathway that their identifiers have in BiGG, VMH, KEGG or MetaCyc, so a group may be only a fragment of its pathway.

reaction | equation | compartment | EC | gene rule | PMID
3OXOADPt LPAREN ex RPAREN | 3-Oxoadipate [extracellular space] ⇌ 3-Oxoadipate [periplasm] | several | - | - | -
4-Hydroxybenzoate transport (extracellular) | 4-Hydroxybenzoate [extracellular space] ⇌ 4-Hydroxybenzoate [periplasm] | several | - | WP_036221831.1 | -
Adenosine transport via diffusion (extracellular to periplasm) | Adenosine [extracellular space] ⇌ Adenosine [periplasm] | several | - | - | -
Arsenate transporter (extracellular to periplasm) | Arsenate [extracellular space] ⇌ Arsenate [periplasm] | several | - | WP_036221831.1 | -
Fe-enterobactin transport via ton system (extracellular) | Fe-enterobactin [extracellular space] + H+ [periplasm] → H+ [cytosol] + Fe-enterobactin [periplasm] | several | - | - | -
Guanine transport via diffusion (extracellular to periplasm) | Guanine [extracellular space] ⇌ Guanine [periplasm] | several | - | WP_036221831.1 | -
4-hydroxyphenylacetate transport via diffusion (extracellular to periplasm) | 4-Hydroxyphenylacetate [extracellular space] ⇌ 4-Hydroxyphenylacetate [periplasm] | several | - | WP_036220660.1 or WP_084634258.1 | -
Isobutyrate transport via diffusion (extracellular to periplasm) | Isobutyrate [extracellular space] ⇌ Isobutyrate [periplasm] | several | - | WP_036221831.1 | -
Oxalate:Formate antiporter (extracellular to periplasm) | Oxalate [extracellular space] ⇌ Oxalate [periplasm] | several | - | WP_036221831.1 | -
Salmochelin S4 Fe III transport via ton system extracellular | H+ [periplasm] + Salmochelin-S4-Fe-III [extracellular space] → H+ [cytosol] + Salmochelin-S4-Fe-III [periplasm] | several | - | - | -
Toluene  outer membrane porin transport | Toluene [extracellular space] ⇌ Toluene [periplasm] | several | - | WP_036221831.1 | -
Uridine transport via diffusion (extracellular to periplasm) | Uridine [extracellular space] ⇌ Uridine [periplasm] | several | - | - | -

Genes: WP_036221831.1, WP_036220660.1, WP_084634258.1

Subsystem: Transport, Outer Membrane